EIF5A hypusination in Lepeophtheirus salmonis

Class: Protein modification. Proteins placed by automatic annotation (unreviewed entries).

Member: deoxyhypusine monooxygenase (EC 1.14.99.29). Genes: DOHH (C1BVM4)
  [eIF5A protein]-deoxyhypusine + AH2 + O2 = [eIF5A protein]-hypusine + A + H2O [RHEA:14101]
